L-isoleucine biosynthesis I (from threonine)

Organism: Malus domestica
Source: MdomesticaCyc enzyme list, placed on PMN pathways by enzyme name (computationally predicted pathway/genome database)

Reaction steps:
1. L-threonine => (Z)-2-aminobutenoate + H2O (RXN-15122)
   enzyme: threonine deaminase, encoded by MD10G1105200, MD11G1153900, MD12G1101800, MD14G1095900
2. (Z)-2-aminobutenoate => 2-iminobutanoate (RXN-15121; spontaneous)
3. 2-iminobutanoate + H2O => 2-oxobutanoate + ammonium (EC 3.5.99.10; RXN-15123; spontaneous)
   follows step 1
4. H+ + pyruvate + 2-oxobutanoate => (S)-2-aceto-2-hydroxybutanoate + CO2 (EC 2.2.1.6; ACETOOHBUTSYN-RXN)
   no enzyme is linked to this step in the database
   follows step 1
5. H+ + (S)-2-aceto-2-hydroxybutanoate + NADPH => (R)-2,3-dihydroxy-3-methylpentanoate + NADP+ (EC 1.1.1.86; ACETOOHBUTREDUCTOISOM-RXN)
   no enzyme is linked to this step in the database
6. (R)-2,3-dihydroxy-3-methylpentanoate => (3S)-3-methyl-2-oxopentanoate + H2O (EC 4.2.1.9; DIHYDROXYMETVALDEHYDRAT-RXN)
   no enzyme is linked to this step in the database
7. L-glutamate + (3S)-3-methyl-2-oxopentanoate => L-isoleucine + 2-oxoglutarate (EC 2.6.1.42; BRANCHED-CHAINAMINOTRANSFERILEU-RXN)
   no enzyme is linked to this step in the database

Genes (4): MD10G1105200, MD11G1153900, MD12G1101800, MD14G1095900

Identifier: ILEUSYN-PWY
Pathway class: L-isoleucine Biosynthesis
Part of: superpathway of branched chain amino acid biosynthesis; superpathway of L-isoleucine biosynthesis I; superpathway of isoleucine and valine biosynthesis
Linked pathways: L-threonine -> L-threonine biosynthesis
Evidence in the reference record: experimental

Summary (from the reference record of this pathway):
All three branched-chain amino acids, leucine, isoleucine and valine, are essential amino acids, which human and animals must obtain from their diet. The biosynthesis pathways in plants are largely inferred from microbial pathways. Valine and leucine are both derived from pyruvate. Their biosynthesis shares the same initial steps. On the other hand, isoleucine is derived from threonine. However, the isoleucine biosynthesis pathway is almost parallel to valine biosynthesis, except for its first step which involves a threonine deaminase. These two pathways share four common enzymes, each enzyme has dual substrate specificity. Many steps in the branched-chain amino acid biosynthesis pathways are commercially significant targets for herbicides. They include threonine deaminase, acetolactate synthase, and ketol-acid reductoisomerase. This pathway occurs in plastids.
